DNA replication in Anopheles maculatus

Class: Genetic information processing. Proteins placed by automatic annotation (unreviewed entries).

Member: ribonucleoside-diphosphate reductase (EC 1.17.4.1). Genes: AMAM006360 (A0A182SGL2)
  a 2'-deoxyribonucleoside 5'-diphosphate + [thioredoxin]-disulfide + H2O = a ribonucleoside 5'-diphosphate + [thioredoxin]-dithiol [RHEA:23252]
